# Vesicle trafficking > Golgi-ER retrograde trafficking > protein cargo receptor activities > cargo receptor (ERV-B)

Organism: Carpinus fangiana
Source: MapMan bin assignment (PLAZA 5.0)

Genes assigned to this bin (1):
- Cfa004405

Identifier: 22.2.2.2
Parent bin: Vesicle trafficking > Golgi-ER retrograde trafficking > protein cargo receptor activities
